One subsystem of AGORA2 Arthrobacter castelli DSM 16402, a genome-scale metabolic model of Arthrobacter castelli DSM 16402, version 2.01: 137 reactions and 128 genes (part 2 of 2).

65. Transport of Glycylleucine by the Apical Pept1 Amino Acid Transporters
   Glycylleucine [extracellular space] + H+ [extracellular space] -> Glycylleucine [cytosol] + H+ [cytosol]
   Genes: (g.207043.CDS.4355 or g.207043.CDS.3397) or (g.207043.CDS.2067 or g.207043.CDS.1426 or g.207043.CDS.4428 or g.207043.CDS.1436 or g.207043.CDS.1560 or g.207043.CDS.1140 or g.207043.CDS.1366) or (g.207043.CDS.3839 or g.207043.CDS.2302) or (g.207043.CDS.1943 or g.207043.CDS.643 or g.207043.CDS.3581) or (g.207043.CDS.4408 or g.207043.CDS.565 or g.207043.CDS.2709 or g.207043.CDS.1395 or g.207043.CDS.4215 or g.207043.CDS.1889 or g.207043.CDS.1360 or g.207043.CDS.1420)

66. Glycyl-L-methionine transport via ABC system
   ATP [cytosol] + Glycyl-L-methionine [extracellular space] + H2O [cytosol] -> ADP [cytosol] + Glycyl-L-methionine [cytosol] + H+ [cytosol] + phosphate [cytosol]
   Genes: (g.207043.CDS.4355 or g.207043.CDS.3397) or (g.207043.CDS.1366 or g.207043.CDS.1140 or g.207043.CDS.1560 or g.207043.CDS.1436 or g.207043.CDS.4428 or g.207043.CDS.1426 or g.207043.CDS.2067) or (g.207043.CDS.2302 or g.207043.CDS.3839) or (g.207043.CDS.643 or g.207043.CDS.3581 or g.207043.CDS.1943) or (g.207043.CDS.1420 or g.207043.CDS.1360 or g.207043.CDS.1395 or g.207043.CDS.1889 or g.207043.CDS.4215 or g.207043.CDS.565 or g.207043.CDS.4408 or g.207043.CDS.2709)

67. Glycyl-L-phenylalanine transport via ABC system
   ATP [cytosol] + Glycylphenylalanine [extracellular space] + H2O [cytosol] -> ADP [cytosol] + Glycylphenylalanine [cytosol] + H+ [cytosol] + phosphate [cytosol]
   Genes: (g.207043.CDS.3397 or g.207043.CDS.4355) or (g.207043.CDS.1366 or g.207043.CDS.1140 or g.207043.CDS.1560 or g.207043.CDS.1436 or g.207043.CDS.4428 or g.207043.CDS.1426 or g.207043.CDS.2067) or (g.207043.CDS.2302 or g.207043.CDS.3839) or (g.207043.CDS.643 or g.207043.CDS.3581 or g.207043.CDS.1943) or (g.207043.CDS.1420 or g.207043.CDS.1360 or g.207043.CDS.1889 or g.207043.CDS.4215 or g.207043.CDS.1395 or g.207043.CDS.2709 or g.207043.CDS.4408 or g.207043.CDS.565)

68. Glycyl-L-proline transport via ABC system
   ATP [cytosol] + Glycylproline [extracellular space] + H2O [cytosol] -> ADP [cytosol] + Glycylproline [cytosol] + H+ [cytosol] + phosphate [cytosol]
   Genes: (g.207043.CDS.4355 or g.207043.CDS.3397) or (g.207043.CDS.4428 or g.207043.CDS.1436 or g.207043.CDS.1560 or g.207043.CDS.1140 or g.207043.CDS.1366 or g.207043.CDS.1426 or g.207043.CDS.2067) or (g.207043.CDS.3839 or g.207043.CDS.2302) or (g.207043.CDS.3581 or g.207043.CDS.643 or g.207043.CDS.1943) or (g.207043.CDS.1420 or g.207043.CDS.1360 or g.207043.CDS.4215 or g.207043.CDS.1889 or g.207043.CDS.1395 or g.207043.CDS.2709 or g.207043.CDS.565 or g.207043.CDS.4408)

69. Glycyl-L-tyrosine transport via ABC system
   ATP [cytosol] + Glycyl-L-tyrosine [extracellular space] + H2O [cytosol] -> ADP [cytosol] + Glycyl-L-tyrosine [cytosol] + H+ [cytosol] + phosphate [cytosol]
   Genes: (g.207043.CDS.3397 or g.207043.CDS.4355) or (g.207043.CDS.1436 or g.207043.CDS.4428 or g.207043.CDS.1140 or g.207043.CDS.1366 or g.207043.CDS.1560 or g.207043.CDS.2067 or g.207043.CDS.1426) or (g.207043.CDS.3839 or g.207043.CDS.2302) or (g.207043.CDS.1943 or g.207043.CDS.3581 or g.207043.CDS.643) or (g.207043.CDS.1420 or g.207043.CDS.1360 or g.207043.CDS.1395 or g.207043.CDS.4215 or g.207043.CDS.1889 or g.207043.CDS.4408 or g.207043.CDS.565 or g.207043.CDS.2709)

70. guanine transport in via proton symport
   Guanine [extracellular space] + H+ [extracellular space] -> Guanine [cytosol] + H+ [cytosol]

71. H2O Transport via Diffusion
   H2O [extracellular space] <-> H2O [cytosol]

72. Heme transport via ABC system, EC 3.6.3.41
   ATP [cytosol] + H2O [cytosol] + Protoheme [extracellular space] -> ADP [cytosol] + H+ [cytosol] + Protoheme [cytosol] + phosphate [cytosol]

73. Mercury (Hg+2) ABC transporter
   ATP [cytosol] + H2O [cytosol] + Hg2+ [cytosol] -> ADP [cytosol] + H+ [cytosol] + Hg2+ [extracellular space] + phosphate [cytosol]
   Genes: g.207043.CDS.2342 or g.207043.CDS.4414 or g.207043.CDS.2264 or g.207043.CDS.2715

74. Hypoxanthine transport irreversible
   Hypoxanthine [extracellular space] -> Hypoxanthine [cytosol]
   Genes: g.207043.CDS.2072 or g.207043.CDS.4372

75. L-isoleucine transport via ABC system
   ATP [cytosol] + H2O [cytosol] + L-isoleucine [extracellular space] -> ADP [cytosol] + H+ [cytosol] + L-isoleucine [cytosol] + phosphate [cytosol]
   Genes: g.207043.CDS.2655 or g.207043.CDS.3935 or g.207043.CDS.2027 or g.207043.CDS.2537 or g.207043.CDS.2891

76. Transport of Inositol via Proton Symport, EC 2.6.1.42
   H+ [extracellular space] + myo-inositol [extracellular space] <-> H+ [cytosol] + myo-inositol [cytosol]
   Genes: g.207043.CDS.2458

77. Inosine Transport in via Proton Symport, Reversible
   H+ [extracellular space] + Inosine [extracellular space] <-> H+ [cytosol] + Inosine [cytosol]
   Genes: g.207043.CDS.1301

78. lactose transport via ABC system (import)
   ATP [cytosol] + H2O [cytosol] + Lactose [extracellular space] -> ADP [cytosol] + H+ [cytosol] + Lactose [cytosol] + phosphate [cytosol]
   Genes: unknown genes and g.207043.CDS.1125

79. L-leucine transport via ABC system
   ATP [cytosol] + H2O [cytosol] + L-leucine [extracellular space] -> ADP [cytosol] + H+ [cytosol] + L-leucine [cytosol] + phosphate [cytosol]
   Genes: g.207043.CDS.2655 or g.207043.CDS.3935 or g.207043.CDS.2027 or g.207043.CDS.2537 or g.207043.CDS.2891

80. L-Lactate Reversible Transport via Proton Symport
   H+ [extracellular space] + L-lactate [extracellular space] <-> H+ [cytosol] + L-lactate [cytosol]
   Genes: g.207043.CDS.3012 or g.207043.CDS.1755

81. maltohexaose transport via ABC system
   ATP [cytosol] + H2O [cytosol] + Maltohexaose [extracellular space] -> ADP [cytosol] + H+ [cytosol] + Maltohexaose [cytosol] + phosphate [cytosol]
   Genes: g.207043.CDS.2249 or (g.207043.CDS.3951 or g.207043.CDS.4323 or g.207043.CDS.1976) or g.207043.CDS.2037

82. Maltotriose transport via ABC system, EC 3.6.3
   ATP [cytosol] + H2O [cytosol] + maltotriose [extracellular space] -> ADP [cytosol] + H+ [cytosol] + maltotriose [cytosol] + phosphate [cytosol]
   Genes: unknown gene and g.207043.CDS.2037 and g.207043.CDS.2249 and (g.207043.CDS.1976 or g.207043.CDS.4323 or g.207043.CDS.3951)

83. maltose transport via ABC system, EC 3.6.3.19
   ATP [cytosol] + H2O [cytosol] + Maltose [extracellular space] -> ADP [cytosol] + H+ [cytosol] + Maltose [cytosol] + phosphate [cytosol]
   Genes: g.207043.CDS.2037 or (g.207043.CDS.2676 and unknown gene and g.207043.CDS.2724) or (unknown gene and g.207043.CDS.1125 and unknown gene) or (g.207043.CDS.2249 and (g.207043.CDS.3951 or g.207043.CDS.4323 or g.207043.CDS.1976) and unknown gene)

84. maltose transport via PEP:Pyr PTS
   Maltose [extracellular space] + Phosphoenolpyruvate [cytosol] -> Maltose 6-phosphate [cytosol] + Pyruvate [cytosol]
   Genes: unknown gene and g.207043.CDS.4125 and unknown gene and g.207043.CDS.4103

85. D-mannose transport via PEP:Pyr PTS
   D-Mannose [extracellular space] + Phosphoenolpyruvate [cytosol] -> D-Mannose 6-phosphate [cytosol] + Pyruvate [cytosol]
   Genes: unknown gene and g.207043.CDS.4125 and unknown gene and g.207043.CDS.4103 and unknown gene

86. D-mannose transport in via proton symport reversible
   H+ [extracellular space] + D-Mannose [extracellular space] <-> H+ [cytosol] + D-Mannose [cytosol]
   Genes: g.207043.CDS.1455 or g.207043.CDS.3666

87. L-methionyl-L-alanine transport via ABC system
   ATP [cytosol] + H2O [cytosol] + L-methionyl-L-alanine [extracellular space] -> ADP [cytosol] + H+ [cytosol] + L-methionyl-L-alanine [cytosol] + phosphate [cytosol]
   Genes: (g.207043.CDS.4355 or g.207043.CDS.3397) or (g.207043.CDS.1426 or g.207043.CDS.2067 or g.207043.CDS.1366 or g.207043.CDS.1140 or g.207043.CDS.1560 or g.207043.CDS.1436 or g.207043.CDS.4428) or (g.207043.CDS.3839 or g.207043.CDS.2302) or (g.207043.CDS.643 or g.207043.CDS.3581 or g.207043.CDS.1943) or (g.207043.CDS.1360 or g.207043.CDS.1420 or g.207043.CDS.2709 or g.207043.CDS.4408 or g.207043.CDS.565 or g.207043.CDS.1889 or g.207043.CDS.4215 or g.207043.CDS.1395)

88. D-methionine transport via ABC system
   ATP [cytosol] + H2O [cytosol] + D-Methionine [extracellular space] -> ADP [cytosol] + H+ [cytosol] + D-Methionine [cytosol] + phosphate [cytosol]
   Genes: g.207043.CDS.4247 and g.207043.CDS.4344 and unknown gene

89. L-methionine S-oxide transport via ABC system
   ATP [cytosol] + H2O [cytosol] + L-Methionine Sulfoxide [extracellular space] -> ADP [cytosol] + H+ [cytosol] + L-Methionine Sulfoxide [cytosol] + phosphate [cytosol]
   Genes: g.207043.CDS.4247 and g.207043.CDS.4344 and unknown gene

90. L-methionine R-oxide transport via ABC system
   ATP [cytosol] + H2O [cytosol] + L-methionine-R-sulfoxide [extracellular space] -> ADP [cytosol] + H+ [cytosol] + L-methionine-R-sulfoxide [cytosol] + phosphate [cytosol]
   Genes: g.207043.CDS.4247 and g.207043.CDS.4344 and unknown gene

91. L-methionine transport via ABC system
   ATP [cytosol] + H2O [cytosol] + L-methionine [extracellular space] -> ADP [cytosol] + H+ [cytosol] + L-methionine [cytosol] + phosphate [cytosol]
   Genes: g.207043.CDS.4344 and g.207043.CDS.4247 and unknown gene

92. mannitol transport via PEP:Pyr PTS
   D-Mannitol [extracellular space] + Phosphoenolpyruvate [cytosol] -> D-Mannitol 1-phosphate [cytosol] + Pyruvate [cytosol]
   Genes: g.207043.CDS.4103 and unknown gene and g.207043.CDS.4125 and unknown genes

93. manganese transport via ABC system, EC 3.6.3.35
   ATP [cytosol] + H2O [cytosol] + Mn2+ [extracellular space] -> ADP [cytosol] + H+ [cytosol] + Mn2+ [cytosol] + phosphate [cytosol]
   Genes: unknown gene and g.207043.CDS.3522 and g.207043.CDS.3386 and g.207043.CDS.3432

94. manganese transport in via proton symport
   H+ [extracellular space] + Mn2+ [extracellular space] -> H+ [cytosol] + Mn2+ [cytosol]
   Genes: g.207043.CDS.3794

95. Nicotinic acid transport by proton symport reversible
   H+ [cytosol] + Nicotinate [cytosol] <-> H+ [extracellular space] + Nicotinate [extracellular space]

96. Sodium Proton Antiporter (H:Na Is 1:1)
   H+ [extracellular space] + Sodium [cytosol] <-> H+ [cytosol] + Sodium [extracellular space]
   Genes: (g.207043.CDS.3453 or g.207043.CDS.894 or g.207043.CDS.3211) or (unknown gene and g.207043.CDS.1745)

97. Transport of Ammonium ion, EC 3.2.1.18
   Ammonium [extracellular space] <-> Ammonium [cytosol]

98. O2 Transport (Diffusion)
   O2 [extracellular space] <-> O2 [cytosol]

99. Octadecanoate transport via proton symport
   H+ [extracellular space] + octadecanoate (n-C18:0) [extracellular space] -> H+ [cytosol] + octadecanoate (n-C18:0) [cytosol]

100. Oxalate secretion by diffusion
   oxalate(2-) [cytosol] -> oxalate(2-) [extracellular space]

101. Lead (Pb+2) ABC transporter
   ATP [cytosol] + H2O [cytosol] + Lead [cytosol] -> ADP [cytosol] + H+ [cytosol] + Lead [extracellular space] + phosphate [cytosol]
   Genes: g.207043.CDS.2342 or g.207043.CDS.4414 or g.207043.CDS.2715 or g.207043.CDS.2264

102. L-phenylalanine reversible transport via proton symport
   H+ [extracellular space] + L-phenylalanine [extracellular space] <-> H+ [cytosol] + L-phenylalanine [cytosol]

103. phosphate transport via ABC system, EC 3.6.3.27
   ATP [cytosol] + H2O [cytosol] + phosphate [extracellular space] -> ADP [cytosol] + H+ [cytosol] + 2 phosphate [cytosol]
   Genes: (g.207043.CDS.4032 or g.207043.CDS.4040) and (g.207043.CDS.4278 or g.207043.CDS.3996) and (g.207043.CDS.4033 or g.207043.CDS.4316) and (g.207043.CDS.4135 or g.207043.CDS.4356)

104. Transport of Orthophosphate, EC 3.2.1.18
   H+ [extracellular space] + phosphate [extracellular space] <-> H+ [cytosol] + phosphate [cytosol]
   Genes: g.207043.CDS.4405

105. propionate transport in via proton symport irreversible
   H+ [extracellular space] + Propionate [extracellular space] -> H+ [cytosol] + Propionate [cytosol]

106. Diphosphate exporter
   Diphosphate [cytosol] -> Diphosphate [extracellular space]
   Genes: g.207043.CDS.4405

107. Transport of Proline via Pat4
   L-proline [extracellular space] <-> L-proline [cytosol]
   Genes: g.207043.CDS.185 or g.207043.CDS.2857 or g.207043.CDS.2137 or g.207043.CDS.3135

108. L-proline transport via ABC system
   ATP [cytosol] + H2O [cytosol] + L-proline [extracellular space] -> ADP [cytosol] + H+ [cytosol] + phosphate [cytosol] + L-proline [cytosol]
   Genes: (g.207043.CDS.1112 or g.207043.CDS.1230 or g.207043.CDS.540 or g.207043.CDS.823) or g.207043.CDS.1015

109. L proline transport in via proton symport
   H+ [extracellular space] + L-proline [extracellular space] -> H+ [cytosol] + L-proline [cytosol]
   Genes: g.207043.CDS.185 or g.207043.CDS.3135 or g.207043.CDS.2857 or g.207043.CDS.2137

110. Na+/Proline-L Symporter
   Sodium [extracellular space] + L-proline [extracellular space] -> Sodium [cytosol] + L-proline [cytosol]
   Genes: g.207043.CDS.1690 or g.207043.CDS.1323

111. Pyridoxamine transport via ECF transporter
   ATP [cytosol] + H2O [cytosol] + Pyridoxamine [extracellular space] -> ADP [cytosol] + H+ [cytosol] + phosphate [cytosol] + Pyridoxamine [cytosol]

112. Pyridoxine transport via ECF transporter
   ATP [cytosol] + H2O [cytosol] + Pyridoxine [extracellular space] -> ADP [cytosol] + H+ [cytosol] + phosphate [cytosol] + Pyridoxine [cytosol]

113. Pyridoxal transport via ECF transporter
   ATP [cytosol] + H2O [cytosol] + Pyridoxal [extracellular space] -> ADP [cytosol] + H+ [cytosol] + phosphate [cytosol] + Pyridoxal [cytosol]

114. salicin transport via PEP:Pyr PTS
   Phosphoenolpyruvate [cytosol] + Salicin [extracellular space] -> Pyruvate [cytosol] + Salicin 6-phosphate [cytosol]
   Genes: g.207043.CDS.4125 and g.207043.CDS.4103 and unknown genes

115. D sorbitol transport via PEPPyr PTS
   Phosphoenolpyruvate [cytosol] + D-glucitol [extracellular space] -> Pyruvate [cytosol] + D-Sorbitol 6-phosphate [cytosol]
   Genes: g.207043.CDS.4103 and unknown genes and g.207043.CDS.4125

116. sulfate transport in via proton symport
   H+ [extracellular space] + sulfate [extracellular space] <-> H+ [cytosol] + sulfate [cytosol]
   Genes: g.207043.CDS.2705

117. spermidine transport via ABC system, EC 3.6.3.31
   ATP [cytosol] + H2O [cytosol] + Spermidine [extracellular space] -> ADP [cytosol] + H+ [cytosol] + phosphate [cytosol] + Spermidine [cytosol]

118. succinate transport via proton symport
   H+ [extracellular space] + Succinate [extracellular space] <-> H+ [cytosol] + Succinate [cytosol]

119. sucrose transport via PEP:Pyr PTS, EC 2.7.1.69
   Phosphoenolpyruvate [cytosol] + Sucrose [extracellular space] -> Pyruvate [cytosol] + Sucrose 6-phosphate [cytosol]
   Genes: unknown genes and g.207043.CDS.4103 and g.207043.CDS.4125

120. sulfate transport via ABC system, EC 3.6.3.25
   ATP [cytosol] + H2O [cytosol] + sulfate [extracellular space] -> ADP [cytosol] + H+ [cytosol] + phosphate [cytosol] + sulfate [cytosol]
   Genes: g.207043.CDS.2860

121. Thymidine Transport in via Proton Symport Reversible
   H+ [extracellular space] + Thymidine [extracellular space] <-> H+ [cytosol] + Thymidine [cytosol]
   Genes: g.207043.CDS.1301

122. thiamine transport via ABC system
   ATP [cytosol] + H2O [cytosol] + Thiamin [extracellular space] -> ADP [cytosol] + H+ [cytosol] + phosphate [cytosol] + Thiamin [cytosol]
   Genes: g.207043.CDS.2721 and g.207043.CDS.2184 and unknown gene

123. Thiamine Transport in via Proton Antiport
   H+ [cytosol] + Thiamin [extracellular space] <-> H+ [extracellular space] + Thiamin [cytosol]
   Genes: g.207043.CDS.1403

124. trehalose transport via PEP:Pyr PTS, EC 2.7.1.69
   Phosphoenolpyruvate [cytosol] + Trehalose [extracellular space] -> Pyruvate [cytosol] + alpha,alpha-Trehalose 6-phosphate [cytosol]
   Genes: g.207043.CDS.4125 and unknown genes and g.207043.CDS.4103

125. L-tyrosine reversible transport via proton symport
   H+ [extracellular space] + L-tyrosine [extracellular space] <-> H+ [cytosol] + L-tyrosine [cytosol]

126. uracil transport in via proton symport
   H+ [extracellular space] + uracil [extracellular space] -> H+ [cytosol] + uracil [cytosol]
   Genes: g.207043.CDS.1403

127. Uridine Transport in via Proton Symport Reversible
   H+ [extracellular space] + Uridine [extracellular space] <-> H+ [cytosol] + Uridine [cytosol]
   Genes: g.207043.CDS.1301

128. L-valine transport via ABC system
   ATP [cytosol] + H2O [cytosol] + L-valine [extracellular space] -> ADP [cytosol] + H+ [cytosol] + phosphate [cytosol] + L-valine [cytosol]
   Genes: g.207043.CDS.2655 or g.207043.CDS.3935 or g.207043.CDS.2027 or g.207043.CDS.2537 or g.207043.CDS.2891

129. xanthine transport in via proton symport
   H+ [extracellular space] + Xanthine [extracellular space] -> H+ [cytosol] + Xanthine [cytosol]
   Genes: g.207043.CDS.2948 or g.207043.CDS.2508

130. Major Facilitator (Mfs) Tcdb:2.A.18.6.3
   L-glutamate [extracellular space] + Sodium [extracellular space] -> L-glutamate [cytosol] + Sodium [cytosol]
   Genes: (g.207043.CDS.4206 or g.207043.CDS.3365) or g.207043.CDS.3373

131. Major Facilitator(MFS) TCDB:2.A.1.14.6
   Chloride [extracellular space] <-> Chloride [cytosol]

132. Copper transport via ABC system, EC 3.6.3.4
   ATP [cytosol] + Cu2+ [extracellular space] + H2O [cytosol] -> ADP [cytosol] + Cu2+ [cytosol] + H+ [cytosol] + phosphate [cytosol]
   Genes: g.207043.CDS.2715 or g.207043.CDS.2264 or g.207043.CDS.4414 or g.207043.CDS.2342

133. Copper export via ATPase, EC 3.6.3, 3.6.3.4
   ATP [cytosol] + Cu2+ [cytosol] + H2O [cytosol] -> ADP [cytosol] + Cu2+ [extracellular space] + H+ [cytosol] + phosphate [cytosol]
   Genes: g.207043.CDS.2342 or g.207043.CDS.4414 or g.207043.CDS.2264 or g.207043.CDS.2715

134. magnesium transport via ABC system, EC 3.6.3.2
   ATP [cytosol] + H2O [cytosol] + magnesium [extracellular space] -> ADP [cytosol] + H+ [cytosol] + magnesium [cytosol] + phosphate [cytosol]

135. magnesium transport in/out via permease (no H+)
   magnesium [cytosol] <-> magnesium [extracellular space]
   Genes: g.207043.CDS.2365

136. D-ribose transport out via ABC system
   ATP [cytosol] + H2O [cytosol] + D-ribose [cytosol] -> ADP [cytosol] + H+ [cytosol] + phosphate [cytosol] + D-ribose [extracellular space]
   Genes: unknown gene and g.207043.CDS.1749 and unknown gene and g.207043.CDS.1677

137. D-ribose transport via ABC system, EC 3.6.3.17
   ATP [cytosol] + H2O [cytosol] + D-ribose [extracellular space] -> ADP [cytosol] + H+ [cytosol] + phosphate [cytosol] + D-ribose [cytosol]
   Genes: g.207043.CDS.1677 and unknown genes and g.207043.CDS.1749

Subsystem: Transport, extracellular